Organism: Vibrio toranzoniae. Proteins placed by automatic annotation (unreviewed entries).

Member: aconitate hydratase (EC 4.2.1.3); 2-methylisocitrate dehydratase (EC 4.2.1.99). Genes: APQ14_10810 (A0A109D8K1)
  citrate = D-threo-isocitrate [RHEA:10336]
  (2S,3R)-3-hydroxybutane-1,2,3-tricarboxylate = 2-methyl-cis-aconitate + H2O [RHEA:17941]
Member: methylisocitrate lyase (EC 4.1.3.30). Genes: prpB (APQ14_04710, A0A109DAH7)
  (2S,3R)-3-hydroxybutane-1,2,3-tricarboxylate = pyruvate + succinate [RHEA:16809]

Pathway: propanoate degradation (organic acid metabolism) in Vibrio toranzoniae.
